KBase model GCF_000020565.1: Amino sugar and nucleotide sugar metabolism
Organism: Candidatus Amoebophilus asiaticus 5a2
6 reactions and 5 genes.
The model file names no subsystems; reactions are grouped by the subsystem or pathway that their identifiers have in BiGG, VMH, KEGG or MetaCyc, so a group may be only a fragment of its pathway.

1. phosphoenolpyruvate:N-acetyl-D-mannosamine C-(1-carboxyvinyl)transferase (phosphate-hydrolysing, 2-carboxy-2-oxoethyl-forming), EC 2.5.1.56, 4.1.3.19
   H2O + Phosphoenolpyruvate + N-Acetyl-D-mannosamine → Phosphate + Neu5Ac  (cytosol)
   Genes: AASI_RS04710
   KEGG R01804

2. UDP-N-acetylmuramate:NADP+ oxidoreductase, EC 1.1.1.158, 1.3.1.98
   NADP + UDP-MurNAc ⇌ NADPH + H+ + UDP-N-acetylglucosamine enolpyruvate  (cytosol)
   Genes: AASI_RS06850
   KEGG R03192

3. Phosphoenolpyruvate:UDP-N-acetyl-D-glucosamine 1-carboxyvinyl-transferase, EC 2.5.1.7
   UDP-N-acetylglucosamine + Phosphoenolpyruvate ⇌ Phosphate + UDP-N-acetylglucosamine enolpyruvate  (cytosol)
   Genes: AASI_RS00180
   KEGG R00660

4. chitobiose N-acetylglucosaminohydrolase, EC 3.2.1.52
   H2O + Chitobiose → 2 N-Acetyl-D-glucosamine  (cytosol)
   Genes: AASI_RS07380
   KEGG R00022

5. D-Glucosamine 1-phosphate 1,6-phosphomutase, EC 5.4.2.10
   D-Glucosamine1-phosphate ⇌ D-Glucosamine phosphate  (cytosol)
   Genes: AASI_RS00085
   KEGG R02060

6. Acetyl-CoA:D-glucosamine-1-phosphate N-acetyltransferase, EC 2.3.1.157
   Acetyl-CoA + D-Glucosamine1-phosphate → CoA + H+ + N-Acetyl-D-glucosamine1-phosphate  (cytosol)
   KEGG R05332

Genes: AASI_RS04710, AASI_RS06850, AASI_RS00180, AASI_RS07380, AASI_RS00085